Pathway: Retinol metabolism - Leucoraja erinaceus (little skate)
KEGG pathway leri00830
Organism: Leucoraja erinaceus (little skate) (Eukaryotes > Animals > other Vertebrates > Cartilaginous fishes)
Derived from the reference map by orthology, which does not show that the pathway is active here.
Class: Metabolism > Metabolism of cofactors and vitamins

## Reactions
- beta-Carotene => Retinal. beta-Carotene + Oxygen <=> 2 Retinal (R00032, EC 1.13.11.63). Catalysed by beta-carotene 15,15'-dioxygenase: 129705393.
- Retinal => Retinoate. Retinal + NAD+ + H2O <=> Retinoate + NADH + H+ (R02123, EC 1.2.1.36). Catalysed by retinal dehydrogenase: 129695778, aldh1a3 (129712514), aldh1a2 (129712640).
- Retinoate => all-trans-Retinoyl-beta-glucuronide. Retinoate + UDP-glucuronate <=> all-trans-Retinoyl-beta-glucuronide + UDP (R02902, EC 2.4.1.17). Catalysed by glucuronosyltransferase: 129705278, 129705279, 129705280, 129695342, 129698935, 129698936, 129698937, 129712786, 129712787, 129712788, 129712789, 129712791, 129712792, 129712795, 129712796, 129712797, 129712799, 129712800, 129712802, 129712803, 129712804, 129712805, 129712806.
- Retinoate => all-trans-18-Hydroxyretinoic acid. Retinoate + [Reduced NADPH---hemoprotein reductase] + Oxygen <=> all-trans-18-Hydroxyretinoic acid + [Oxidized NADPH---hemoprotein reductase] + H2O (R08390, EC 1.14.14.1, 1.14.14.-). Catalysed by cytochrome P450 family 2 subfamily C: 129714142, 129714143; cytochrome P450 family 3 subfamily A: 129713715, 129706648, 129706649; cytochrome P450 family 26 subfamily A: cyp26a1 (129703905); cytochrome P450 family 26 subfamily B: 129701869, cyp26b1 (129715029); cytochrome P450 family 26 subfamily C: 129703907.
- Retinoate => all-trans-5,6-Epoxyretinoic acid. Retinoate + NADPH + H+ + Oxygen <=> all-trans-5,6-Epoxyretinoic acid + NADP+ + H2O (R08391, EC 1.14.14.1). Catalysed by cytochrome P450 family 3 subfamily A: 129713715, 129706648, 129706649.
- Retinoate => all-trans-4-Hydroxyretinoic acid. Retinoate + [Reduced NADPH---hemoprotein reductase] + Oxygen <=> all-trans-4-Hydroxyretinoic acid + [Oxidized NADPH---hemoprotein reductase] + H2O (R08392, EC 1.14.14.1, 1.14.14.-). Catalysed by cytochrome P450 family 2 subfamily C: 129714142, 129714143; cytochrome P450 family 3 subfamily A: 129713715, 129706648, 129706649; cytochrome P450 family 26 subfamily A: cyp26a1; cytochrome P450 family 26 subfamily B: 129701869, cyp26b1; cytochrome P450 family 26 subfamily C: 129703907.
- 11-cis-Retinal <=> 11-cis-Retinol. 11-cis-Retinol + NAD+ <=> 11-cis-Retinal + NADH + H+ (R03048, EC 1.1.1.-). Catalysed by retinol dehydrogenase 10: 129696508.
- 11-cis-Retinol => 11-cis-Retinyl palmitate. Palmitoyl-CoA + 11-cis-Retinol <=> CoA + 11-cis-Retinyl palmitate (R08381, EC 2.3.1.76). Catalysed by diacylglycerol O-acyltransferase 1: 129705196, dgat1a (129715600).
- 11-cis-Retinol => 11-cis-Retinyl palmitate. Palmitoylphosphatidylcholine + 11-cis-Retinol <=> 11-cis-Retinyl palmitate + 2-Acyl-sn-glycero-3-phosphocholine (R08389, EC 2.3.1.135). Catalysed by phosphatidylcholine-retinol O-acyltransferase: 129702629.
- 11-cis-Retinal <=> 11-cis-Retinol. 11-cis-Retinol + NADP+ <=> 11-cis-Retinal + NADPH + H+ (R08380, EC 1.1.1.-). Catalysed by retinol dehydrogenase 10: 129696508.
- 9-cis-Retinal => 9-cis-Retinoic acid. 9-cis-Retinal + NAD+ + H2O <=> 9-cis-Retinoic acid + NADH + H+ (R08385, EC 1.2.1.36). Catalysed by retinal dehydrogenase: 129695778, aldh1a3, aldh1a2.
- 9-cis-Retinol <=> 9-cis-Retinal. 9-cis-Retinol + NADP+ <=> 9-cis-Retinal + NADPH + H+ (R08383, EC 1.1.1.-). Catalysed by dehydrogenase/reductase SDR family member 4: dhrs4 (129693396); retinol dehydrogenase 12: 129710141, rdh12 (129700348).
- Retinol <=> Retinal. Retinol + NAD+ <=> Retinal + NADH + H+ (R02124, EC 1.1.1.1, 1.1.1.105). Catalysed by S-(hydroxymethyl)glutathione dehydrogenase / alcohol dehydrogenase: 129700691; retinol dehydrogenase / 3alpha-hydroxysteroid dehydrogenase: 129698593; all-trans-retinol dehydrogenase (NAD+): 129696040, 129696283.
- Retinol => Retinyl ester. Acyl-CoA + Retinol <=> CoA + Retinyl ester (R02366, EC 2.3.1.76). Catalysed by diacylglycerol O-acyltransferase 1: 129705196, dgat1a.
- Retinyl ester => Retinol. Retinyl palmitate + H2O <=> Retinol + Hexadecanoic acid (R02368, EC 3.1.1.-). Catalysed by patatin-like phospholipase domain-containing protein 4: pnpla4 (129714997).
- Retinol <=> Retinyl palmitate. Palmitoyl-CoA + Retinol <=> CoA + Retinyl palmitate (R02367, EC 2.3.1.76). Catalysed by diacylglycerol O-acyltransferase 1: 129705196, dgat1a.
- Retinol => all-trans-13,14-Dihydroretinol. all-trans-13,14-Dihydroretinol + Acceptor <=> Retinol + Reduced acceptor (R07163, EC 1.3.99.23). Catalysed by all-trans-retinol 13,14-reductase: 129710311, si:ch1073-13h15.3 (129710319).
- Retinol <=> Retinal. Retinol + NADP+ <=> Retinal + NADPH + H+ (R08379, EC 1.1.1.300, 1.1.1.-). Catalysed by short-chain dehydrogenase/reductase 3: 129711452; dehydrogenase/reductase SDR family member 4: dhrs4; retinol dehydrogenase 8: zgc:109982 (129700765), 129714457; retinol dehydrogenase 10: 129696508; retinol dehydrogenase 12: 129710141, rdh12; retinol dehydrogenase 13: 129699514.
- Retinol => Retinyl ester. Phosphatidylcholine + Retinol <=> 2-Acyl-sn-glycero-3-phosphocholine + Retinyl ester (R08387, EC 2.3.1.135). Catalysed by phosphatidylcholine-retinol O-acyltransferase: 129702629.
- Retinyl ester => 11-cis-Retinol. Retinyl ester + H2O <=> 11-cis-Retinol + Fatty acid (R08388, EC 3.1.1.64). Catalysed by retinoid isomerohydrolase / lutein isomerase: 129701008.
- Retinol => all-trans-3,4-Didehydroretinol. Retinol + 2 Reduced adrenal ferredoxin + 2 H+ + Oxygen <=> all-trans-3,4-Didehydroretinol + 2 Oxidized adrenal ferredoxin + 2 H2O (R11952, EC 1.14.19.53). Catalysed by all-trans-retinol 3,4-desaturase: cyp27c1 (129693907).

## Compounds on the reference map, across all species
Retinal; Retinol; Retinoate; Rhodopsin; 11-cis-Retinol; Retinyl ester; beta-Carotene; 11-cis-Retinal; Retinyl palmitate; 11-cis-Retinyl palmitate; Bathorhodopsin; Lumirhodopsin; Metarhodopsin; Iodopsin; all-trans-Retinoyl-beta-glucuronide; all-trans-13,14-Dihydroretinol; 9-cis-Retinoic acid; all-trans-4-Hydroxyretinoic acid; all-trans-4-Oxoretinoic acid; all-trans-18-Hydroxyretinoic acid; all-trans-5,6-Epoxyretinoic acid; 9-cis-Retinal; 9-cis-Retinol; 4-Oxoretinol; all-trans-3,4-Didehydroretinol
